Organism: Entomobacter blattae. Proteins placed by automatic annotation (unreviewed entries).

Sub-pathway: D-alanine from L-alanine
Step 1 of 1: alanine racemase (EC 5.1.1.1). Genes: alr (JGUZn3_06020, A0A7H1NPY4)
  L-alanine = D-alanine [RHEA:20249]

Pathway: D-alanine biosynthesis (amino-acid biosynthesis) in Entomobacter blattae.
